L-serine biosynthesis in Ruania alkalisoli

Class: Amino-acid biosynthesis. Proteins placed by automatic annotation (unreviewed entries).

Sub-pathway: L-serine from 3-phospho-D-glycerate
Step 1 of 3: phosphoglycerate dehydrogenase (EC 1.1.1.95); 2-oxoglutarate reductase (EC 1.1.1.399). Genes: serA (IM660_07830, A0A7M1SZR5)
  (2R)-3-phosphoglycerate + NAD(+) = 3-phosphooxypyruvate + NADH + H(+) [RHEA:12641]
  (R)-2-hydroxyglutarate + NAD(+) = 2-oxoglutarate + NADH + H(+) [RHEA:49612]
Step 2 of 3: phosphoserine transaminase (EC 2.6.1.52). Genes: serC (IM660_04305, A0A7M1SVB3)
  O-phospho-L-serine + 2-oxoglutarate = 3-phosphooxypyruvate + L-glutamate [RHEA:14329]
  4-(phosphooxy)-L-threonine + 2-oxoglutarate = (R)-3-hydroxy-2-oxo-4-phosphooxybutanoate + L-glutamate [RHEA:16573]
Step 3 of 3: phosphoserine phosphatase (EC 3.1.3.3). Genes: serB (IM660_08475, A0A7M1SXF2)
  O-phospho-D-serine + H2O = D-serine + phosphate [RHEA:24873]
  O-phospho-L-serine + H2O = L-serine + phosphate [RHEA:21208]
